ecHumanGEM (ecModels, model): Formation and hydrolysis of cholesterol esters (part 1 of 2)
Organism: Homo sapiens
298 reactions and 3 genes.

1. HMR_3537
   cholesterol-ester plasma pool -> 0.0001 cholesterol-ester-10,13,16,19-docosa + 0.0001 cholesterol-ester-10,13,16-docosa + 0.0001 cholesterol-ester-10-hepta + 0.0001 cholesterol-ester-11,14,17-eico + 0.0001 cholesterol-ester-11,14-eicosa + 0.0001 cholesterol-ester-11-docose + 0.0001 cholesterol-ester-11-eico + 0.0001 cholesterol-ester-12,15,18,21-tetracosa + 0.0001 cholesterol-ester-13,16,19-doco + 0.0001 cholesterol-ester-13,16-docosa + 0.0001 cholesterol-ester-13-docose + 0.0001 cholesterol-ester-13-eicose + 0.0001 cholesterol-ester-13-octade + 0.0001 cholesterol-ester-15-tetra + 0.0041 cholesterol-ester-4,7,10,13,16,19-doco + 0.0001 cholesterol-ester-4,7,10,13,16-docosa + 0.0071 cholesterol-ester-5,8,11,14,17-eico + 0.0001 cholesterol-ester-5,8,11-eico + 0.0001 cholesterol-ester-5-tetra + 0.0001 cholesterol-ester-6,9,12,15,18,21-tetra + 0.0001 cholesterol-ester-6,9,12,15,18-tetraco + 0.0001 cholesterol-ester-6,9,12,15-octa + 0.0001 cholesterol-ester-6,9-octa + 0.0001 cholesterol-ester-7,10,13,16,19-docosa + 0.0001 cholesterol-ester-7,10,13,16-docosa + 0.0406 cholesterol-ester-7-hexa + 0.0001 cholesterol-ester-7-octade + 0.0001 cholesterol-ester-7-tetrade + 0.0001 cholesterol-ester-8,11,14,17-eico + 0.0001 cholesterol-ester-8,11-eico + 0.0001 cholesterol-ester-9,12,15,18,21-tetra + 0.0001 cholesterol-ester-9,12,15,18-tetraco + 0.0001 cholesterol-ester-9-eicose + 0.0001 cholesterol-ester-9-heptade + 0.0001 cholesterol-ester-9-octa + 0.0001 cholesterol-ester-9-tetrade + 0.0518 cholesterol-ester-arach + 0.0001 cholesterol-ester-cis-vac + 0.005 cholesterol-ester-dihomo-gamma + 0.0001 cholesterol-ester-docosa + 0.0001 cholesterol-ester-eico + 0.0001 cholesterol-ester-gamma-lin + 0.0001 cholesterol-ester-heneico + 0.0001 cholesterol-ester-hepta + 0.0001 cholesterol-ester-hexacosa + 0.0001 cholesterol-ester-hexecose + 0.0001 cholesterol-ester-laur + 0.5254 cholesterol-ester-lin + 0.0061 cholesterol-ester-linolen + 0.0081 cholesterol-ester-myrist + 0.0001 cholesterol-ester-nanode + 0.1958 cholesterol-ester-ol + 0.138 cholesterol-ester-palm + 0.0001 cholesterol-ester-palmn + 0.0001 cholesterol-ester-penta + 0.0132 cholesterol-ester-stea + 0.0001 cholesterol-ester-tetraco + 0.0001 cholesterol-ester-trico + 0.0001 cholesterol-ester-tridec  (lysosome)

2. (No1)
   cholesterol-ester-10,13,16,19-docosa [lysosome] + H2O [lysosome] + 4.2735e-07 prot_P38571 [cytosol] -> 10,13,16,19-docosatetraenoic acid [lysosome] + cholesterol [lysosome] + H+ [lysosome]
   Genes: LIPA

3. (No1)
   cholesterol-ester-10,13,16-docosa [lysosome] + H2O [lysosome] + 4.2735e-07 prot_P38571 [cytosol] -> 10,13,16-docosatriynoic acid [lysosome] + cholesterol [lysosome] + H+ [lysosome]
   Genes: LIPA

4. (No1)
   cholesterol-ester-10-hepta [lysosome] + H2O [lysosome] + 4.2735e-07 prot_P38571 [cytosol] -> (10Z)-heptadecenoic acid [lysosome] + cholesterol [lysosome] + H+ [lysosome]
   Genes: LIPA

5. (No1)
   cholesterol-ester-11,14,17-eico [lysosome] + H2O [lysosome] + 4.2735e-07 prot_P38571 [cytosol] -> (11Z,14Z,17Z)-eicosatrienoic acid [lysosome] + cholesterol [lysosome] + H+ [lysosome]
   Genes: LIPA

6. (No1)
   cholesterol-ester-11,14-eicosa [lysosome] + H2O [lysosome] + 4.2735e-07 prot_P38571 [cytosol] -> (11Z,14Z)-eicosadienoic acid [lysosome] + cholesterol [lysosome] + H+ [lysosome]
   Genes: LIPA

7. (No1)
   cholesterol-ester-11-docose [lysosome] + H2O [lysosome] + 4.2735e-07 prot_P38571 [cytosol] -> cholesterol [lysosome] + cis-cetoleic acid [lysosome] + H+ [lysosome]
   Genes: LIPA

8. (No1)
   cholesterol-ester-11-eico [lysosome] + H2O [lysosome] + 4.2735e-07 prot_P38571 [cytosol] -> cholesterol [lysosome] + cis-gondoic acid [lysosome] + H+ [lysosome]
   Genes: LIPA

9. (No1)
   cholesterol-ester-12,15,18,21-tetracosa [lysosome] + H2O [lysosome] + 4.2735e-07 prot_P38571 [cytosol] -> 12,15,18,21-tetracosatetraenoic acid [lysosome] + cholesterol [lysosome] + H+ [lysosome]
   Genes: LIPA

10. (No1)
   cholesterol-ester-13,16,19-doco [lysosome] + H2O [lysosome] + 4.2735e-07 prot_P38571 [cytosol] -> 13,16,19-docosatrienoic acid [lysosome] + cholesterol [lysosome] + H+ [lysosome]
   Genes: LIPA

11. (No1)
   cholesterol-ester-13,16-docosa [lysosome] + H2O [lysosome] + 4.2735e-07 prot_P38571 [cytosol] -> (13Z,16Z)-docosadienoic acid [lysosome] + cholesterol [lysosome] + H+ [lysosome]
   Genes: LIPA

12. (No1)
   cholesterol-ester-13-docose [lysosome] + H2O [lysosome] + 4.2735e-07 prot_P38571 [cytosol] -> cholesterol [lysosome] + cis-erucic acid [lysosome] + H+ [lysosome]
   Genes: LIPA

13. (No1)
   cholesterol-ester-13-eicose [lysosome] + H2O [lysosome] + 4.2735e-07 prot_P38571 [cytosol] -> (13Z)-eicosenoic acid [lysosome] + cholesterol [lysosome] + H+ [lysosome]
   Genes: LIPA

14. (No1)
   cholesterol-ester-13-octade [lysosome] + H2O [lysosome] + 4.2735e-07 prot_P38571 [cytosol] -> (13Z)-octadecenoic acid [lysosome] + cholesterol [lysosome] + H+ [lysosome]
   Genes: LIPA

15. (No1)
   cholesterol-ester-15-tetra [lysosome] + H2O [lysosome] + 4.2735e-07 prot_P38571 [cytosol] -> cholesterol [lysosome] + H+ [lysosome] + nervonic acid [lysosome]
   Genes: LIPA

16. (No1)
   cholesterol-ester-4,7,10,13,16,19-doco [lysosome] + H2O [lysosome] + 4.2735e-07 prot_P38571 [cytosol] -> cholesterol [lysosome] + DHA [lysosome] + H+ [lysosome]
   Genes: LIPA

17. (No1)
   cholesterol-ester-4,7,10,13,16-docosa [lysosome] + H2O [lysosome] + 4.2735e-07 prot_P38571 [cytosol] -> (4Z,7Z,10Z,13Z,16Z)-DPA [lysosome] + cholesterol [lysosome] + H+ [lysosome]
   Genes: LIPA

18. (No1)
   cholesterol-ester-5,8,11,14,17-eico [lysosome] + H2O [lysosome] + 4.2735e-07 prot_P38571 [cytosol] -> cholesterol [lysosome] + EPA [lysosome] + H+ [lysosome]
   Genes: LIPA

19. (No1)
   cholesterol-ester-5,8,11-eico [lysosome] + H2O [lysosome] + 4.2735e-07 prot_P38571 [cytosol] -> cholesterol [lysosome] + H+ [lysosome] + mead acid [lysosome]
   Genes: LIPA

20. (No1)
   cholesterol-ester-5-tetra [lysosome] + H2O [lysosome] + 4.2735e-07 prot_P38571 [cytosol] -> cholesterol [lysosome] + H+ [lysosome] + physeteric acid [lysosome]
   Genes: LIPA

21. (No1)
   cholesterol-ester-6,9,12,15,18,21-tetra [lysosome] + H2O [lysosome] + 4.2735e-07 prot_P38571 [cytosol] -> (6Z,9Z,12Z,15Z,18Z,21Z)-THA [lysosome] + cholesterol [lysosome] + H+ [lysosome]
   Genes: LIPA

22. (No1)
   cholesterol-ester-6,9,12,15,18-tetraco [lysosome] + H2O [lysosome] + 4.2735e-07 prot_P38571 [cytosol] -> (6Z,9Z,12Z,15Z,18Z)-TPA [lysosome] + cholesterol [lysosome] + H+ [lysosome]
   Genes: LIPA

23. (No1)
   cholesterol-ester-6,9,12,15-octa [lysosome] + H2O [lysosome] + 4.2735e-07 prot_P38571 [cytosol] -> cholesterol [lysosome] + H+ [lysosome] + stearidonic acid [lysosome]
   Genes: LIPA

24. (No1)
   cholesterol-ester-6,9-octa [lysosome] + H2O [lysosome] + 4.2735e-07 prot_P38571 [cytosol] -> (6Z,9Z)-octadecadienoic acid [lysosome] + cholesterol [lysosome] + H+ [lysosome]
   Genes: LIPA

25. (No1)
   cholesterol-ester-7,10,13,16,19-docosa [lysosome] + H2O [lysosome] + 4.2735e-07 prot_P38571 [cytosol] -> cholesterol [lysosome] + DPA [lysosome] + H+ [lysosome]
   Genes: LIPA

26. (No1)
   cholesterol-ester-7,10,13,16-docosa [lysosome] + H2O [lysosome] + 4.2735e-07 prot_P38571 [cytosol] -> adrenic acid [lysosome] + cholesterol [lysosome] + H+ [lysosome]
   Genes: LIPA

27. (No1)
   cholesterol-ester-7-hexa [lysosome] + H2O [lysosome] + 4.2735e-07 prot_P38571 [cytosol] -> 7-palmitoleic acid [lysosome] + cholesterol [lysosome] + H+ [lysosome]
   Genes: LIPA

28. (No1)
   cholesterol-ester-7-octade [lysosome] + H2O [lysosome] + 4.2735e-07 prot_P38571 [cytosol] -> (7Z)-octadecenoic acid [lysosome] + cholesterol [lysosome] + H+ [lysosome]
   Genes: LIPA

29. (No1)
   cholesterol-ester-7-tetrade [lysosome] + H2O [lysosome] + 4.2735e-07 prot_P38571 [cytosol] -> (7Z)-tetradecenoic acid [lysosome] + cholesterol [lysosome] + H+ [lysosome]
   Genes: LIPA

30. (No1)
   cholesterol-ester-8,11,14,17-eico [lysosome] + H2O [lysosome] + 4.2735e-07 prot_P38571 [cytosol] -> cholesterol [lysosome] + H+ [lysosome] + omega-3-arachidonic acid [lysosome]
   Genes: LIPA

31. (No1)
   cholesterol-ester-8,11-eico [lysosome] + H2O [lysosome] + 4.2735e-07 prot_P38571 [cytosol] -> 8,11-eicosadienoic acid [lysosome] + cholesterol [lysosome] + H+ [lysosome]
   Genes: LIPA

32. (No1)
   cholesterol-ester-9,12,15,18,21-tetra [lysosome] + H2O [lysosome] + 4.2735e-07 prot_P38571 [cytosol] -> (9Z,12Z,15Z,18Z,21Z)-TPA [lysosome] + cholesterol [lysosome] + H+ [lysosome]
   Genes: LIPA

33. (No1)
   cholesterol-ester-9,12,15,18-tetraco [lysosome] + H2O [lysosome] + 4.2735e-07 prot_P38571 [cytosol] -> (9Z,12Z,15Z,18Z)-TTA [lysosome] + cholesterol [lysosome] + H+ [lysosome]
   Genes: LIPA

34. (No1)
   cholesterol-ester-9-eicose [lysosome] + H2O [lysosome] + 4.2735e-07 prot_P38571 [cytosol] -> 9-eicosenoic acid [lysosome] + cholesterol [lysosome] + H+ [lysosome]
   Genes: LIPA

35. (No1)
   cholesterol-ester-9-heptade [lysosome] + H2O [lysosome] + 4.2735e-07 prot_P38571 [cytosol] -> 9-heptadecylenic acid [lysosome] + cholesterol [lysosome] + H+ [lysosome]
   Genes: LIPA

36. (No1)
   cholesterol-ester-9-octa [lysosome] + H2O [lysosome] + 4.2735e-07 prot_P38571 [cytosol] -> cholesterol [lysosome] + elaidate [lysosome] + H+ [lysosome]
   Genes: LIPA

37. (No1)
   cholesterol-ester-9-tetrade [lysosome] + H2O [lysosome] + 4.2735e-07 prot_P38571 [cytosol] -> (9E)-tetradecenoic acid [lysosome] + cholesterol [lysosome] + H+ [lysosome]
   Genes: LIPA

38. (No1)
   cholesterol-ester-arach [lysosome] + H2O [lysosome] + 4.2735e-07 prot_P38571 [cytosol] -> arachidonate [lysosome] + cholesterol [lysosome] + H+ [lysosome]
   Genes: LIPA

39. (No1)
   cholesterol-ester-cis-vac [lysosome] + H2O [lysosome] + 4.2735e-07 prot_P38571 [cytosol] -> cholesterol [lysosome] + cis-vaccenic acid [lysosome] + H+ [lysosome]
   Genes: LIPA

40. (No1)
   cholesterol-ester-dihomo-gamma [lysosome] + H2O [lysosome] + 4.2735e-07 prot_P38571 [cytosol] -> cholesterol [lysosome] + dihomo-gamma-linolenate [lysosome] + H+ [lysosome]
   Genes: LIPA

41. (No1)
   cholesterol-ester-docosa [lysosome] + H2O [lysosome] + 4.2735e-07 prot_P38571 [cytosol] -> behenic acid [lysosome] + cholesterol [lysosome] + H+ [lysosome]
   Genes: LIPA

42. (No1)
   cholesterol-ester-eico [lysosome] + H2O [lysosome] + 4.2735e-07 prot_P38571 [cytosol] -> cholesterol [lysosome] + eicosanoate [lysosome] + H+ [lysosome]
   Genes: LIPA

43. (No1)
   cholesterol-ester-gamma-lin [lysosome] + H2O [lysosome] + 4.2735e-07 prot_P38571 [cytosol] -> cholesterol [lysosome] + gamma-linolenate [lysosome] + H+ [lysosome]
   Genes: LIPA

44. (No1)
   cholesterol-ester-heneico [lysosome] + H2O [lysosome] + 4.2735e-07 prot_P38571 [cytosol] -> cholesterol [lysosome] + H+ [lysosome] + henicosanoic acid [lysosome]
   Genes: LIPA

45. (No1)
   cholesterol-ester-hepta [lysosome] + H2O [lysosome] + 4.2735e-07 prot_P38571 [cytosol] -> cholesterol [lysosome] + H+ [lysosome] + margaric acid [lysosome]
   Genes: LIPA

46. (No1)
   cholesterol-ester-hexacosa [lysosome] + H2O [lysosome] + 4.2735e-07 prot_P38571 [cytosol] -> cerotic acid [lysosome] + cholesterol [lysosome] + H+ [lysosome]
   Genes: LIPA

47. (No1)
   cholesterol-ester-hexecose [lysosome] + H2O [lysosome] + 4.2735e-07 prot_P38571 [cytosol] -> cholesterol [lysosome] + H+ [lysosome] + ximenic acid [lysosome]
   Genes: LIPA

48. (No1)
   cholesterol-ester-laur [lysosome] + H2O [lysosome] + 4.2735e-07 prot_P38571 [cytosol] -> cholesterol [lysosome] + H+ [lysosome] + lauric acid [lysosome]
   Genes: LIPA

49. (No1)
   cholesterol-ester-lin [lysosome] + H2O [lysosome] + 4.2735e-07 prot_P38571 [cytosol] -> cholesterol [lysosome] + H+ [lysosome] + linoleate [lysosome]
   Genes: LIPA

50. (No1)
   cholesterol-ester-linolen [lysosome] + H2O [lysosome] + 4.2735e-07 prot_P38571 [cytosol] -> cholesterol [lysosome] + H+ [lysosome] + linolenate [lysosome]
   Genes: LIPA

51. (No1)
   cholesterol-ester-myrist [lysosome] + H2O [lysosome] + 4.2735e-07 prot_P38571 [cytosol] -> cholesterol [lysosome] + H+ [lysosome] + myristic acid [lysosome]
   Genes: LIPA

52. HMR_3622
   cholesterol-ester plasma pool -> 0.0001 cholesterol-ester-10,13,16,19-docosa + 0.0001 cholesterol-ester-10,13,16-docosa + 0.0001 cholesterol-ester-10-hepta + 0.0001 cholesterol-ester-11,14,17-eico + 0.0001 cholesterol-ester-11,14-eicosa + 0.0001 cholesterol-ester-11-docose + 0.0001 cholesterol-ester-11-eico + 0.0001 cholesterol-ester-12,15,18,21-tetracosa + 0.0001 cholesterol-ester-13,16,19-doco + 0.0001 cholesterol-ester-13,16-docosa + 0.0001 cholesterol-ester-13-docose + 0.0001 cholesterol-ester-13-eicose + 0.0001 cholesterol-ester-13-octade + 0.0001 cholesterol-ester-15-tetra + 0.0041 cholesterol-ester-4,7,10,13,16,19-doco + 0.0001 cholesterol-ester-4,7,10,13,16-docosa + 0.0071 cholesterol-ester-5,8,11,14,17-eico + 0.0001 cholesterol-ester-5,8,11-eico + 0.0001 cholesterol-ester-5-tetra + 0.0001 cholesterol-ester-6,9,12,15,18,21-tetra + 0.0001 cholesterol-ester-6,9,12,15,18-tetraco + 0.0001 cholesterol-ester-6,9,12,15-octa + 0.0001 cholesterol-ester-6,9-octa + 0.0001 cholesterol-ester-7,10,13,16,19-docosa + 0.0001 cholesterol-ester-7,10,13,16-docosa + 0.0406 cholesterol-ester-7-hexa + 0.0001 cholesterol-ester-7-octade + 0.0001 cholesterol-ester-7-tetrade + 0.0001 cholesterol-ester-8,11,14,17-eico + 0.0001 cholesterol-ester-8,11-eico + 0.0001 cholesterol-ester-9,12,15,18,21-tetra + 0.0001 cholesterol-ester-9,12,15,18-tetraco + 0.0001 cholesterol-ester-9-eicose + 0.0001 cholesterol-ester-9-heptade + 0.0001 cholesterol-ester-9-octa + 0.0001 cholesterol-ester-9-tetrade + 0.0518 cholesterol-ester-arach + 0.0001 cholesterol-ester-cis-vac + 0.005 cholesterol-ester-dihomo-gamma + 0.0001 cholesterol-ester-docosa + 0.0001 cholesterol-ester-eico + 0.0001 cholesterol-ester-gamma-lin + 0.0001 cholesterol-ester-heneico + 0.0001 cholesterol-ester-hepta + 0.0001 cholesterol-ester-hexacosa + 0.0001 cholesterol-ester-hexecose + 0.0001 cholesterol-ester-laur + 0.5254 cholesterol-ester-lin + 0.0061 cholesterol-ester-linolen + 0.0081 cholesterol-ester-myrist + 0.0001 cholesterol-ester-nanode + 0.1958 cholesterol-ester-ol + 0.138 cholesterol-ester-palm + 0.0001 cholesterol-ester-palmn + 0.0001 cholesterol-ester-penta + 0.0132 cholesterol-ester-stea + 0.0001 cholesterol-ester-tetraco + 0.0001 cholesterol-ester-trico + 0.0001 cholesterol-ester-tridec  (endoplasmic reticulum)

53. (reversible)
   0.0001 cholesterol-ester-10,13,16,19-docosa + 0.0001 cholesterol-ester-10,13,16-docosa + 0.0001 cholesterol-ester-10-hepta + 0.0001 cholesterol-ester-11,14,17-eico + 0.0001 cholesterol-ester-11,14-eicosa + 0.0001 cholesterol-ester-11-docose + 0.0001 cholesterol-ester-11-eico + 0.0001 cholesterol-ester-12,15,18,21-tetracosa + 0.0001 cholesterol-ester-13,16,19-doco + 0.0001 cholesterol-ester-13,16-docosa + 0.0001 cholesterol-ester-13-docose + 0.0001 cholesterol-ester-13-eicose + 0.0001 cholesterol-ester-13-octade + 0.0001 cholesterol-ester-15-tetra + 0.0041 cholesterol-ester-4,7,10,13,16,19-doco + 0.0001 cholesterol-ester-4,7,10,13,16-docosa + 0.0071 cholesterol-ester-5,8,11,14,17-eico + 0.0001 cholesterol-ester-5,8,11-eico + 0.0001 cholesterol-ester-5-tetra + 0.0001 cholesterol-ester-6,9,12,15,18,21-tetra + 0.0001 cholesterol-ester-6,9,12,15,18-tetraco + 0.0001 cholesterol-ester-6,9,12,15-octa + 0.0001 cholesterol-ester-6,9-octa + 0.0001 cholesterol-ester-7,10,13,16,19-docosa + 0.0001 cholesterol-ester-7,10,13,16-docosa + 0.0406 cholesterol-ester-7-hexa + 0.0001 cholesterol-ester-7-octade + 0.0001 cholesterol-ester-7-tetrade + 0.0001 cholesterol-ester-8,11,14,17-eico + 0.0001 cholesterol-ester-8,11-eico + 0.0001 cholesterol-ester-9,12,15,18,21-tetra + 0.0001 cholesterol-ester-9,12,15,18-tetraco + 0.0001 cholesterol-ester-9-eicose + 0.0001 cholesterol-ester-9-heptade + 0.0001 cholesterol-ester-9-octa + 0.0001 cholesterol-ester-9-tetrade + 0.0518 cholesterol-ester-arach + 0.0001 cholesterol-ester-cis-vac + 0.005 cholesterol-ester-dihomo-gamma + 0.0001 cholesterol-ester-docosa + 0.0001 cholesterol-ester-eico + 0.0001 cholesterol-ester-gamma-lin + 0.0001 cholesterol-ester-heneico + 0.0001 cholesterol-ester-hepta + 0.0001 cholesterol-ester-hexacosa + 0.0001 cholesterol-ester-hexecose + 0.0001 cholesterol-ester-laur + 0.5254 cholesterol-ester-lin + 0.0061 cholesterol-ester-linolen + 0.0081 cholesterol-ester-myrist + 0.0001 cholesterol-ester-nanode + 0.1958 cholesterol-ester-ol + 0.138 cholesterol-ester-palm + 0.0001 cholesterol-ester-palmn + 0.0001 cholesterol-ester-penta + 0.0132 cholesterol-ester-stea + 0.0001 cholesterol-ester-tetraco + 0.0001 cholesterol-ester-trico + 0.0001 cholesterol-ester-tridec -> cholesterol-ester plasma pool  (endoplasmic reticulum)

54. (No1)
   cholesterol-ester-10,13,16,19-docosa [endoplasmic reticulum] + H2O [endoplasmic reticulum] + 4.2735e-07 prot_P38571 [cytosol] -> 10,13,16,19-docosatetraenoic acid [endoplasmic reticulum] + cholesterol [endoplasmic reticulum] + H+ [endoplasmic reticulum]
   Genes: LIPA

55. (arm)
   cholesterol + lauroyl-CoA -> pmet_HMR_3625  (endoplasmic reticulum)
   Genes: SOAT1 or SOAT2

56. (No1)
   pmet_HMR_3625 [endoplasmic reticulum] + 1.4172e-07 prot_P35610 [cytosol] -> cholesterol-ester-laur [endoplasmic reticulum] + CoA [endoplasmic reticulum]
   Genes: SOAT1

57. (No1)
   cholesterol-ester-laur [endoplasmic reticulum] + H2O [endoplasmic reticulum] + 4.2735e-07 prot_P38571 [cytosol] -> cholesterol [endoplasmic reticulum] + H+ [endoplasmic reticulum] + lauric acid [endoplasmic reticulum]
   Genes: LIPA

58. (arm)
   cholesterol + tridecanoyl-CoA -> pmet_HMR_3626  (endoplasmic reticulum)
   Genes: SOAT1 or SOAT2

59. (No1)
   1.4172e-07 prot_P35610 [cytosol] + pmet_HMR_3626 [endoplasmic reticulum] -> cholesterol-ester-tridec [endoplasmic reticulum] + CoA [endoplasmic reticulum]
   Genes: SOAT1

60. (No1)
   cholesterol-ester-tridec [endoplasmic reticulum] + H2O [endoplasmic reticulum] + 4.2735e-07 prot_P38571 [cytosol] -> cholesterol [endoplasmic reticulum] + H+ [endoplasmic reticulum] + tridecylic acid [endoplasmic reticulum]
   Genes: LIPA

61. (arm)
   cholesterol + myristoyl-CoA -> pmet_HMR_3627  (endoplasmic reticulum)
   Genes: SOAT1 or SOAT2

62. (No1)
   1.4172e-07 prot_P35610 [cytosol] + pmet_HMR_3627 [endoplasmic reticulum] -> cholesterol-ester-myrist [endoplasmic reticulum] + CoA [endoplasmic reticulum]
   Genes: SOAT1

63. (No1)
   cholesterol-ester-myrist [endoplasmic reticulum] + H2O [endoplasmic reticulum] + 4.2735e-07 prot_P38571 [cytosol] -> cholesterol [endoplasmic reticulum] + H+ [endoplasmic reticulum] + myristic acid [endoplasmic reticulum]
   Genes: LIPA

64. (arm)
   (9E)-tetradecenoyl-CoA + cholesterol -> pmet_HMR_3628  (endoplasmic reticulum)
   Genes: SOAT1 or SOAT2

65. (No1)
   1.4172e-07 prot_P35610 [cytosol] + pmet_HMR_3628 [endoplasmic reticulum] -> cholesterol-ester-9-tetrade [endoplasmic reticulum] + CoA [endoplasmic reticulum]
   Genes: SOAT1

66. (No1)
   cholesterol-ester-9-tetrade [endoplasmic reticulum] + H2O [endoplasmic reticulum] + 4.2735e-07 prot_P38571 [cytosol] -> (9E)-tetradecenoic acid [endoplasmic reticulum] + cholesterol [endoplasmic reticulum] + H+ [endoplasmic reticulum]
   Genes: LIPA

67. (arm)
   (7Z)-tetradecenoyl-CoA + cholesterol -> pmet_HMR_3629  (endoplasmic reticulum)
   Genes: SOAT1 or SOAT2

68. (No1)
   1.4172e-07 prot_P35610 [cytosol] + pmet_HMR_3629 [endoplasmic reticulum] -> cholesterol-ester-7-tetrade [endoplasmic reticulum] + CoA [endoplasmic reticulum]
   Genes: SOAT1

69. (No1)
   cholesterol-ester-7-tetrade [endoplasmic reticulum] + H2O [endoplasmic reticulum] + 4.2735e-07 prot_P38571 [cytosol] -> (7Z)-tetradecenoic acid [endoplasmic reticulum] + cholesterol [endoplasmic reticulum] + H+ [endoplasmic reticulum]
   Genes: LIPA

70. (arm)
   5-tetradecenoyl-CoA + cholesterol -> pmet_HMR_3630  (endoplasmic reticulum)
   Genes: SOAT1 or SOAT2

71. (No1)
   1.4172e-07 prot_P35610 [cytosol] + pmet_HMR_3630 [endoplasmic reticulum] -> cholesterol-ester-5-tetra [endoplasmic reticulum] + CoA [endoplasmic reticulum]
   Genes: SOAT1

72. (No1)
   cholesterol-ester-5-tetra [endoplasmic reticulum] + H2O [endoplasmic reticulum] + 4.2735e-07 prot_P38571 [cytosol] -> cholesterol [endoplasmic reticulum] + H+ [endoplasmic reticulum] + physeteric acid [endoplasmic reticulum]
   Genes: LIPA

73. (arm)
   cholesterol + pentadecanoyl-CoA -> pmet_HMR_3631  (endoplasmic reticulum)
   Genes: SOAT1 or SOAT2

74. (No1)
   1.4172e-07 prot_P35610 [cytosol] + pmet_HMR_3631 [endoplasmic reticulum] -> cholesterol-ester-penta [endoplasmic reticulum] + CoA [endoplasmic reticulum]
   Genes: SOAT1

75. (No1)
   cholesterol-ester-penta [endoplasmic reticulum] + H2O [endoplasmic reticulum] + 4.2735e-07 prot_P38571 [cytosol] -> cholesterol [endoplasmic reticulum] + H+ [endoplasmic reticulum] + pentadecylic acid [endoplasmic reticulum]
   Genes: LIPA

76. (arm)
   cholesterol + palmitoyl-CoA -> pmet_HMR_3632  (endoplasmic reticulum)
   Genes: SOAT1 or SOAT2

77. (No1)
   1.4172e-07 prot_P35610 [cytosol] + pmet_HMR_3632 [endoplasmic reticulum] -> cholesterol-ester-palm [endoplasmic reticulum] + CoA [endoplasmic reticulum]
   Genes: SOAT1

78. (No1)
   cholesterol-ester-palm [endoplasmic reticulum] + H2O [endoplasmic reticulum] + 4.2735e-07 prot_P38571 [cytosol] -> cholesterol [endoplasmic reticulum] + H+ [endoplasmic reticulum] + palmitate [endoplasmic reticulum]
   Genes: LIPA

79. (arm)
   7-hexadecenoyl-CoA + cholesterol -> pmet_HMR_3633  (endoplasmic reticulum)
   Genes: SOAT1 or SOAT2

80. (No1)
   1.4172e-07 prot_P35610 [cytosol] + pmet_HMR_3633 [endoplasmic reticulum] -> cholesterol-ester-7-hexa [endoplasmic reticulum] + CoA [endoplasmic reticulum]
   Genes: SOAT1

81. (No1)
   cholesterol-ester-7-hexa [endoplasmic reticulum] + H2O [endoplasmic reticulum] + 4.2735e-07 prot_P38571 [cytosol] -> 7-palmitoleic acid [endoplasmic reticulum] + cholesterol [endoplasmic reticulum] + H+ [endoplasmic reticulum]
   Genes: LIPA

82. (arm)
   cholesterol + palmitoleoyl-CoA -> pmet_HMR_3634  (endoplasmic reticulum)
   Genes: SOAT1 or SOAT2

83. (No1)
   1.4172e-07 prot_P35610 [cytosol] + pmet_HMR_3634 [endoplasmic reticulum] -> cholesterol-ester-palmn [endoplasmic reticulum] + CoA [endoplasmic reticulum]
   Genes: SOAT1

84. (No1)
   cholesterol-ester-palmn [endoplasmic reticulum] + H2O [endoplasmic reticulum] + 4.2735e-07 prot_P38571 [cytosol] -> cholesterol [endoplasmic reticulum] + H+ [endoplasmic reticulum] + palmitolate [endoplasmic reticulum]
   Genes: LIPA

85. (arm)
   cholesterol + heptadecanoyl-CoA -> pmet_HMR_3635  (endoplasmic reticulum)
   Genes: SOAT1 or SOAT2

86. (No1)
   1.4172e-07 prot_P35610 [cytosol] + pmet_HMR_3635 [endoplasmic reticulum] -> cholesterol-ester-hepta [endoplasmic reticulum] + CoA [endoplasmic reticulum]
   Genes: SOAT1

87. (No1)
   cholesterol-ester-hepta [endoplasmic reticulum] + H2O [endoplasmic reticulum] + 4.2735e-07 prot_P38571 [cytosol] -> cholesterol [endoplasmic reticulum] + H+ [endoplasmic reticulum] + margaric acid [endoplasmic reticulum]
   Genes: LIPA

88. (arm)
   (10Z)-heptadecenoyl-CoA + cholesterol -> pmet_HMR_3636  (endoplasmic reticulum)
   Genes: SOAT1 or SOAT2

89. (No1)
   1.4172e-07 prot_P35610 [cytosol] + pmet_HMR_3636 [endoplasmic reticulum] -> cholesterol-ester-10-hepta [endoplasmic reticulum] + CoA [endoplasmic reticulum]
   Genes: SOAT1

90. (No1)
   cholesterol-ester-10-hepta [endoplasmic reticulum] + H2O [endoplasmic reticulum] + 4.2735e-07 prot_P38571 [cytosol] -> (10Z)-heptadecenoic acid [endoplasmic reticulum] + cholesterol [endoplasmic reticulum] + H+ [endoplasmic reticulum]
   Genes: LIPA

91. (arm)
   9-heptadecenoyl-CoA + cholesterol -> pmet_HMR_3637  (endoplasmic reticulum)
   Genes: SOAT1 or SOAT2

92. (No1)
   1.4172e-07 prot_P35610 [cytosol] + pmet_HMR_3637 [endoplasmic reticulum] -> cholesterol-ester-9-heptade [endoplasmic reticulum] + CoA [endoplasmic reticulum]
   Genes: SOAT1

93. (No1)
   cholesterol-ester-9-heptade [endoplasmic reticulum] + H2O [endoplasmic reticulum] + 4.2735e-07 prot_P38571 [cytosol] -> 9-heptadecylenic acid [endoplasmic reticulum] + cholesterol [endoplasmic reticulum] + H+ [endoplasmic reticulum]
   Genes: LIPA

94. (arm)
   cholesterol + stearoyl-CoA -> pmet_HMR_3638  (endoplasmic reticulum)
   Genes: SOAT1 or SOAT2

95. (No1)
   1.4172e-07 prot_P35610 [cytosol] + pmet_HMR_3638 [endoplasmic reticulum] -> cholesterol-ester-stea [endoplasmic reticulum] + CoA [endoplasmic reticulum]
   Genes: SOAT1

96. (No1)
   cholesterol-ester-stea [endoplasmic reticulum] + H2O [endoplasmic reticulum] + 4.2735e-07 prot_P38571 [cytosol] -> cholesterol [endoplasmic reticulum] + H+ [endoplasmic reticulum] + stearate [endoplasmic reticulum]
   Genes: LIPA

97. (arm)
   (13Z)-octadecenoyl-CoA + cholesterol -> pmet_HMR_3639  (endoplasmic reticulum)
   Genes: SOAT1 or SOAT2

98. (No1)
   1.4172e-07 prot_P35610 [cytosol] + pmet_HMR_3639 [endoplasmic reticulum] -> cholesterol-ester-13-octade [endoplasmic reticulum] + CoA [endoplasmic reticulum]
   Genes: SOAT1

99. (No1)
   cholesterol-ester-13-octade [endoplasmic reticulum] + H2O [endoplasmic reticulum] + 4.2735e-07 prot_P38571 [cytosol] -> (13Z)-octadecenoic acid [endoplasmic reticulum] + cholesterol [endoplasmic reticulum] + H+ [endoplasmic reticulum]
   Genes: LIPA

100. (arm)
   cholesterol + cis-vaccenoyl-CoA -> pmet_HMR_3640  (endoplasmic reticulum)
   Genes: SOAT1 or SOAT2

101. (No1)
   1.4172e-07 prot_P35610 [cytosol] + pmet_HMR_3640 [endoplasmic reticulum] -> cholesterol-ester-cis-vac [endoplasmic reticulum] + CoA [endoplasmic reticulum]
   Genes: SOAT1

102. (No1)
   cholesterol-ester-cis-vac [endoplasmic reticulum] + H2O [endoplasmic reticulum] + 4.2735e-07 prot_P38571 [cytosol] -> cholesterol [endoplasmic reticulum] + cis-vaccenic acid [endoplasmic reticulum] + H+ [endoplasmic reticulum]
   Genes: LIPA

103. (arm)
   cholesterol + oleoyl-CoA -> pmet_HMR_3641  (endoplasmic reticulum)
   Genes: SOAT1 or SOAT2

104. (No1)
   1.4172e-07 prot_P35610 [cytosol] + pmet_HMR_3641 [endoplasmic reticulum] -> cholesterol-ester-ol [endoplasmic reticulum] + CoA [endoplasmic reticulum]
   Genes: SOAT1

105. (No1)
   cholesterol-ester-ol [endoplasmic reticulum] + H2O [endoplasmic reticulum] + 4.2735e-07 prot_P38571 [cytosol] -> cholesterol [endoplasmic reticulum] + H+ [endoplasmic reticulum] + oleate [endoplasmic reticulum]
   Genes: LIPA

106. (arm)
   (9E)-octadecenoyl-CoA + cholesterol -> pmet_HMR_3642  (endoplasmic reticulum)
   Genes: SOAT1 or SOAT2

107. (No1)
   1.4172e-07 prot_P35610 [cytosol] + pmet_HMR_3642 [endoplasmic reticulum] -> cholesterol-ester-9-octa [endoplasmic reticulum] + CoA [endoplasmic reticulum]
   Genes: SOAT1

108. (No1)
   cholesterol-ester-9-octa [endoplasmic reticulum] + H2O [endoplasmic reticulum] + 4.2735e-07 prot_P38571 [cytosol] -> cholesterol [endoplasmic reticulum] + elaidate [endoplasmic reticulum] + H+ [endoplasmic reticulum]
   Genes: LIPA

109. (arm)
   (7Z)-octadecenoyl-CoA + cholesterol -> pmet_HMR_3643  (endoplasmic reticulum)
   Genes: SOAT1 or SOAT2

110. (No1)
   1.4172e-07 prot_P35610 [cytosol] + pmet_HMR_3643 [endoplasmic reticulum] -> cholesterol-ester-7-octade [endoplasmic reticulum] + CoA [endoplasmic reticulum]
   Genes: SOAT1

111. (No1)
   cholesterol-ester-7-octade [endoplasmic reticulum] + H2O [endoplasmic reticulum] + 4.2735e-07 prot_P38571 [cytosol] -> (7Z)-octadecenoic acid [endoplasmic reticulum] + cholesterol [endoplasmic reticulum] + H+ [endoplasmic reticulum]
   Genes: LIPA

112. (arm)
   (6Z,9Z)-octadecadienoyl-CoA + cholesterol -> pmet_HMR_3644  (endoplasmic reticulum)
   Genes: SOAT1 or SOAT2

113. (No1)
   1.4172e-07 prot_P35610 [cytosol] + pmet_HMR_3644 [endoplasmic reticulum] -> cholesterol-ester-6,9-octa [endoplasmic reticulum] + CoA [endoplasmic reticulum]
   Genes: SOAT1

114. (No1)
   cholesterol-ester-6,9-octa [endoplasmic reticulum] + H2O [endoplasmic reticulum] + 4.2735e-07 prot_P38571 [cytosol] -> (6Z,9Z)-octadecadienoic acid [endoplasmic reticulum] + cholesterol [endoplasmic reticulum] + H+ [endoplasmic reticulum]
   Genes: LIPA

115. (arm)
   cholesterol + nonadecanoyl-CoA -> pmet_HMR_3645  (endoplasmic reticulum)
   Genes: SOAT1 or SOAT2

116. (No1)
   1.4172e-07 prot_P35610 [cytosol] + pmet_HMR_3645 [endoplasmic reticulum] -> cholesterol-ester-nanode [endoplasmic reticulum] + CoA [endoplasmic reticulum]
   Genes: SOAT1

117. (No1)
   cholesterol-ester-nanode [endoplasmic reticulum] + H2O [endoplasmic reticulum] + 4.2735e-07 prot_P38571 [cytosol] -> cholesterol [endoplasmic reticulum] + H+ [endoplasmic reticulum] + nonadecylic acid [endoplasmic reticulum]
   Genes: LIPA

118. (arm)
   cholesterol + eicosanoyl-CoA -> pmet_HMR_3646  (endoplasmic reticulum)
   Genes: SOAT1 or SOAT2

119. (No1)
   1.4172e-07 prot_P35610 [cytosol] + pmet_HMR_3646 [endoplasmic reticulum] -> cholesterol-ester-eico [endoplasmic reticulum] + CoA [endoplasmic reticulum]
   Genes: SOAT1

120. (No1)
   cholesterol-ester-eico [endoplasmic reticulum] + H2O [endoplasmic reticulum] + 4.2735e-07 prot_P38571 [cytosol] -> cholesterol [endoplasmic reticulum] + eicosanoate [endoplasmic reticulum] + H+ [endoplasmic reticulum]
   Genes: LIPA

121. (arm)
   (13Z)-eicosenoyl-CoA + cholesterol -> pmet_HMR_3647  (endoplasmic reticulum)
   Genes: SOAT1 or SOAT2

122. (No1)
   1.4172e-07 prot_P35610 [cytosol] + pmet_HMR_3647 [endoplasmic reticulum] -> cholesterol-ester-13-eicose [endoplasmic reticulum] + CoA [endoplasmic reticulum]
   Genes: SOAT1

123. (No1)
   cholesterol-ester-13-eicose [endoplasmic reticulum] + H2O [endoplasmic reticulum] + 4.2735e-07 prot_P38571 [cytosol] -> (13Z)-eicosenoic acid [endoplasmic reticulum] + cholesterol [endoplasmic reticulum] + H+ [endoplasmic reticulum]
   Genes: LIPA

124. (arm)
   (11Z)-eicosenoyl-CoA + cholesterol -> pmet_HMR_3648  (endoplasmic reticulum)
   Genes: SOAT1 or SOAT2

125. (No1)
   1.4172e-07 prot_P35610 [cytosol] + pmet_HMR_3648 [endoplasmic reticulum] -> cholesterol-ester-11-eico [endoplasmic reticulum] + CoA [endoplasmic reticulum]
   Genes: SOAT1

126. (No1)
   cholesterol-ester-11-eico [endoplasmic reticulum] + H2O [endoplasmic reticulum] + 4.2735e-07 prot_P38571 [cytosol] -> cholesterol [endoplasmic reticulum] + cis-gondoic acid [endoplasmic reticulum] + H+ [endoplasmic reticulum]
   Genes: LIPA

127. (arm)
   9-eicosenoyl-CoA + cholesterol -> pmet_HMR_3649  (endoplasmic reticulum)
   Genes: SOAT1 or SOAT2

128. (No1)
   1.4172e-07 prot_P35610 [cytosol] + pmet_HMR_3649 [endoplasmic reticulum] -> cholesterol-ester-9-eicose [endoplasmic reticulum] + CoA [endoplasmic reticulum]
   Genes: SOAT1

129. (No1)
   cholesterol-ester-9-eicose [endoplasmic reticulum] + H2O [endoplasmic reticulum] + 4.2735e-07 prot_P38571 [cytosol] -> 9-eicosenoic acid [endoplasmic reticulum] + cholesterol [endoplasmic reticulum] + H+ [endoplasmic reticulum]
   Genes: LIPA

130. (arm)
   (8Z,11Z)-eicosadienoyl-CoA + cholesterol -> pmet_HMR_3650  (endoplasmic reticulum)
   Genes: SOAT1 or SOAT2

131. (No1)
   1.4172e-07 prot_P35610 [cytosol] + pmet_HMR_3650 [endoplasmic reticulum] -> cholesterol-ester-8,11-eico [endoplasmic reticulum] + CoA [endoplasmic reticulum]
   Genes: SOAT1

132. (No1)
   cholesterol-ester-8,11-eico [endoplasmic reticulum] + H2O [endoplasmic reticulum] + 4.2735e-07 prot_P38571 [cytosol] -> 8,11-eicosadienoic acid [endoplasmic reticulum] + cholesterol [endoplasmic reticulum] + H+ [endoplasmic reticulum]
   Genes: LIPA

133. (arm)
   (5Z,8Z,11Z)-eicosatrienoyl-CoA + cholesterol -> pmet_HMR_3651  (endoplasmic reticulum)
   Genes: SOAT1 or SOAT2

134. (No1)
   1.4172e-07 prot_P35610 [cytosol] + pmet_HMR_3651 [endoplasmic reticulum] -> cholesterol-ester-5,8,11-eico [endoplasmic reticulum] + CoA [endoplasmic reticulum]
   Genes: SOAT1